Adenosylcobalamin biosynthesis in Kushneria konosiri

Class: Cofactor biosynthesis. Proteins placed by automatic annotation (unreviewed entries).

Sub-pathway: cob(II)yrinate a,c-diamide from sirohydrochlorin (anaerobic route)
Step 6 of 10: cobalt-precorrin-5B (C(1))-methyltransferase (EC 2.1.1.195). Genes: cbiD (B9G99_09065, A0A2Z2H7Z1)
  Co-precorrin-5B + S-adenosyl-L-methionine = Co-precorrin-6A + S-adenosyl-L-homocysteine [RHEA:26285]

Sub-pathway: adenosylcobalamin from cob(II)yrinate a,c-diamide
Step 2 of 7: corrinoid adenosyltransferase (EC 2.5.1.17). Genes: B9G99_13460 (A0A2Z2H8K3), B9G99_14415 (A0A2Z2H985)
  2 cob(II)alamin + reduced [electron-transfer flavoprotein] + 2 ATP = 2 adenosylcob(III)alamin + 2 triphosphate + oxidized [electron-transfer flavoprotein] + 3 H(+) [RHEA:28671]
  2 cob(II)yrinate a,c diamide + reduced [electron-transfer flavoprotein] + 2 ATP = 2 adenosylcob(III)yrinate a,c-diamide + 2 triphosphate + oxidized [electron-transfer flavoprotein] + 3 H(+) [RHEA:11528]
Step 5 of 7: adenosylcobinamide-phosphate guanylyltransferase (EC 2.7.7.62); adenosylcobinamide kinase (EC 2.7.1.156). Genes: B9G99_14435 (A0A2Z2HF88)
  adenosylcob(III)inamide phosphate + GTP + H(+) = adenosylcob(III)inamide-GDP + diphosphate [RHEA:22712]
  adenosylcob(III)inamide + ATP = adenosylcob(III)inamide phosphate + ADP + H(+) [RHEA:15769]
  adenosylcob(III)inamide + GTP = adenosylcob(III)inamide phosphate + GDP + H(+) [RHEA:15765]
Step 7 of 7: adenosylcobinamide-GDP ribazoletransferase (EC 2.7.8.26). Genes: cobS (B9G99_14430, A0A2Z2HAH4)
  alpha-ribazole 5'-phosphate + adenosylcob(III)inamide-GDP = adenosylcob(III)alamin 5'-phosphate + GMP + H(+) [RHEA:23560]
  alpha-ribazole + adenosylcob(III)inamide-GDP = adenosylcob(III)alamin + GMP + H(+) [RHEA:16049]

Not placed at a step:
Other members. Genes: B9G99_08995 (A0A2Z2H6G6), cobH (B9G99_08980, A0A2Z2H6G8), B9G99_09000 (A0A2Z2H6H1), B9G99_09005 (A0A2Z2H6U3), cobQ (B9G99_14390, A0A2Z2H8X0), cobD (B9G99_14445, A0A2Z2H8Y1), B9G99_08985 (A0A2Z2HBZ6), B9G99_08990 (A0A2Z2HI29)
